GDP-alpha-D-mannose biosynthesis in Thalassarche chlororhynchos

Class: Nucleotide-sugar biosynthesis. Proteins placed by automatic annotation (unreviewed entries).

Sub-pathway: alpha-D-mannose 1-phosphate from D-fructose 6-phosphate
Step 2 of 2: phosphomannomutase (EC 5.4.2.8). Genes: Pmm2 (THACHL_R00569, A0A7L3JD50), Pmm1 (THACHL_R07560, A0A7L3JE09)
  alpha-D-mannose 1-phosphate = D-mannose 6-phosphate [RHEA:11140]
